# Bacterial secretion system - Rhodoferax mekongensis
KEGG pathway rmk03070
Organism: Rhodoferax mekongensis (Prokaryotes > Bacteria > Betaproteobacteria > Rhodoferax)
Derived from the reference map by orthology, which does not show that the pathway is active here.
Class: Environmental Information Processing > Membrane transport

Gram-negative bacteria secrete a wide range of proteins whose functions include biogenesis of organelles, such as pilli and flagella, nutrient acquisition, virulence, and efflux of drugs and other toxins. Six distinct secretion systems have been shown to mediate protein export through the inner and outer membranes of Gram-negative bacteria. These pathways are highly conserved throughout the Gram-negative bacterial species. In Gram-positive bacteria, secreted proteins are commonly translocated across the single membrane by the Sec pathway or the two-arginine (Tat) pathway.

Genes
* RAN89_16510: TolC family outer membrane protein [K12340]
* gspD (RAN89_17885): (GenBank) type II secretion system secretin GspD [K02453]
* RAN89_17845: type II secretion system protein N [K02452]
* gspF (RAN89_17905): (GenBank) type II secretion system inner membrane protein GspF [K02455]
* gspG (RAN89_17850): (GenBank) type II secretion system major pseudopilin GspG [K02456]
* RAN89_17855: prepilin-type N-terminal cleavage/methylation domain-containing protein [K02457]
* gspI (RAN89_17860): (GenBank) type II secretion system minor pseudopilin GspI [K02458]
* gspK (RAN89_17865): (GenBank) type II secretion system minor pseudopilin GspK [K02460]
* gspL (RAN89_17870): (GenBank) type II secretion system protein GspL [K02461]
* gspM (RAN89_17875): (GenBank) type II secretion system protein GspM [K02462]
* RAN89_16175: ATPase, T2SS/T4P/T4SS family [K02454; EC 7.4.2.8]
* RAN89_17890: ATPase, T2SS/T4P/T4SS family [K02454; EC 7.4.2.8]
* secD (RAN89_04010): (GenBank) protein translocase subunit SecD [K03072]
* secF (RAN89_04015): (GenBank) protein translocase subunit SecF [K03074]
* secE (RAN89_00635): (GenBank) preprotein translocase subunit SecE [K03073]
* secG (RAN89_15720): (GenBank) preprotein translocase subunit SecG [K03075]
* secY (RAN89_04660): (GenBank) preprotein translocase subunit SecY [K03076]
* yajC (RAN89_04005): (GenBank) preprotein translocase subunit YajC [K03210]
* yidC (RAN89_03190): (GenBank) membrane protein insertase YidC [K03217]
* secA (RAN89_07315): (GenBank) preprotein translocase subunit SecA [K03070; EC 7.4.2.8]
* ftsY (RAN89_17530): (GenBank) signal recognition particle-docking protein FtsY [K03110]
* secB (RAN89_07775): (GenBank) protein-export chaperone SecB [K03071]
* ffh (RAN89_05760): (GenBank) signal recognition particle protein [K03106; EC 3.6.5.4]
* tatA (RAN89_07235): (GenBank) Sec-independent protein translocase subunit TatA [K03116]
* tatB (RAN89_07240): (GenBank) Sec-independent protein translocase protein TatB [K03117]
* tatC (RAN89_07245): (GenBank) twin-arginine translocase subunit TatC [K03118]
